Pathway: beta-Lactam resistance - Atlantibacter hermannii
KEGG pathway ahn01501
Organism: Atlantibacter hermannii (Prokaryotes > Bacteria > Enterobacteria > Atlantibacter)
The steps and any description are KEGG's general ones. This genome's genes are matched to them by orthology.
Class: Human Diseases > Drug resistance: antimicrobial

[Interactions and regulation (reference wiring, genes placed by orthology)]
ompF activates beta-Lactam antibiotics.
beta-Lactam antibiotics inhibits mrcA, mrdA_1/mrdA_2, ftsI_2 and the complex of acrB_2/acrF_2 + acrA_1 + tolC_1.
beta-Lactam antibiotics indirectly activates ampG_1 and oppA group (oppA, mppA, oppB_2, oppC, oppD, oppF).
ompC_1 activates beta-Lactam antibiotics.

[Genes]
ompF (NCTC12129_01867): outer membrane protein F [K09476]
ompC_1 (NCTC12129_01601): outer membrane porin protein C [K09475]
ampG_1 (NCTC12129_01238): muropeptide transporter [K08218]
oppA (NCTC12129_02948): oligopeptide ABC transporter substrate-binding protein [K15580]
mppA (NCTC12129_02866): periplasmic murein peptide-binding protein [K15580]
oppB_2 (NCTC12129_02947): oligopeptide ABC transporter [K15581]
oppC (NCTC12129_02945): oligopeptide ABC transporter permease [K15582]
oppD (NCTC12129_02944): oligopeptide ABC transporter ATP-binding protein [K15583]
oppF (NCTC12129_02943): oligopeptide ABC transporter ATP-binding protein [K10823]
acrA_1 (NCTC12129_01279): acriflavin resistance protein A [K03585]
acrB_2 (NCTC12129_01278): acriflavin resistance protein B [K18138]
acrF_2 (NCTC12129_03024): multidrug efflux system protein [K18146]
tolC_1 (NCTC12129_00819): outer membrane channel protein [K12340]
mrcA (NCTC12129_00387): Penicillin-binding protein 1A [K05366; EC 2.4.99.28, 3.4.16.4]
mrdA_1 (NCTC12129_03560): penicillin-binding protein 2 [K05515; EC 3.4.16.4]
mrdA_2 (NCTC12129_03561): penicillin-binding protein 2 [K05515; EC 3.4.16.4]
ftsI_2 (NCTC12129_04173): peptidoglycan synthetase FtsI [K03587; EC 3.4.16.4]
